Renin secretion - Equus caballus (horse)
KEGG pathway ecb04924
Organism: Equus caballus (horse) (Eukaryotes > Animals > Mammals > Perissodactyla)
The steps and any description are KEGG's general ones. This genome's genes are matched to them by orthology.
Class: Organismal Systems > Endocrine system

The aspartyl-protease renin is the key regulator of the renin-angiotensin-aldosterone system, which is critically involved in extracellular fluid volume and blood pressure homeostasis of the body. Renin is synthesized, stored in, and released into circulation by the juxtaglomerular (JG) cells of the kidney. Secretion of renin from JG cells at the organ level is controlled by the four main mechanisms: the sympathetic nervous system, the local JG apparatus baroreflex, the macula densa mechanism, and several hormones acting locally within the JG apparatus. Renin secretion at the level of renal JG cells appears to be controlled mainly by classic second messengers, namely cAMP, cGMP, and free cytosolic calcium concentration. While cAMP generally stimulates renin release and the intracellular calcium concentration suppresses the exocytosis of renin, the effects of cGMP in the regulation of the renin system are more complex as it both may stimulate or inhibit renin release.

## Interactions and regulation (reference wiring, genes placed by orthology)
* Key: -> activation, -| inhibition, => induced expression, =| repressed expression, --- binding, -+- dissociation, ..> indirect effect, -/- lost interaction, ... state change.
* L-Adrenaline -> ADRB1/ADRB2/ADRB3
* ADRB1/ADRB2/ADRB3 -> GNAS/100050675 [GNAS]
* GNAS/100050675 [GNAS] -> ADCY5/ADCY6
* ADCY5/ADCY6 -> 3',5'-Cyclic AMP
* 3',5'-Cyclic AMP -> PRKACB/PRKACA
* PRKACB/PRKACA -> CREB1; KCNMA1
* CREB1 => REN
* L-Noradrenaline -> ADRB1/ADRB2/ADRB3
* Prostaglandin E2 -> PTGER2/PTGER4/111769596 [PTGER2]
* PTGER2/PTGER4/111769596 [PTGER2] -> GNAS/100050675 [GNAS]
* Adenosine -> ADORA1
* ADORA1 -> GNAI1/GNAI3/GNAI2
* GNAI1/GNAI3/GNAI2 -| ADCY5/ADCY6
* ADCYAP1 -> ADCYAP1R1
* ADCYAP1R1 -> GNAS/100050675 [GNAS]
* AQP1 -> PTGER2/PTGER4/111769596 [PTGER2] (indirect effect)
* Calcium cation -| ADCY5/ADCY6
* EDN1/EDN2/EDN3 -> EDNRA
* EDNRA -> GNAQ
* EDNRA -| KCNJ2
* GNAQ -> PLCB4 group (PLCB4, PLCB1, PLCB3, PLCB2)
* PLCB4 group -> D-myo-Inositol 1,4,5-trisphosphate
* D-myo-Inositol 1,4,5-trisphosphate -> ITPR1/ITPR2/ITPR3
* AGTR1 -> Angiotensin II
* AGTR1 -> GNAQ
* Calcium cation -> PDE1A/PDE1B/PDE1C; CALML4 group (CALML4, CALML5, CALM1, CALML6, CALM3, CALM2, 100070422 [CALM])
* CALML4 group -> PPP3CC group (PPP3CC, PPP3CA, PPP3CB, PPP3R1, PPP3R2)
* Nitric oxide -> GUCY1A2 group (GUCY1A2, GUCY1A1, GUCY1B1, 100054420 [GUCY1B])
* GUCY1A2 group -> 3',5'-Cyclic GMP
* 3',5'-Cyclic GMP -| PDE3A/PDE3B
* NPPA -> NPR1
* NPR1 -> 3',5'-Cyclic GMP

## Genes
* ACE3 (100064777): LOW QUALITY PROTEIN: angiotensin-converting enzyme-like protein Ace3 [K01283; EC 3.4.15.1]
* ACE (100064801): angiotensin-converting enzyme isoform X2 [K01283; EC 3.4.15.1]
* CTSB (100060963): cathepsin B isoform X1 [K01363; EC 3.4.22.1]
* REN (100054248): renin [K01380; EC 3.4.23.15]
* CALML4 (100052798): calmodulin-like protein 4 isoform X2 [K02183]
* CALML5 (100057133): calmodulin-like protein 5 [K02183]
* CALM1 (100062752): calmodulin-1 [K02183]
* CALML6 (100064482): LOW QUALITY PROTEIN: calmodulin-like protein 6 [K02183]
* 100070422: calmodulin-like protein 3 [K02183]
* CALM3 (100071150): calmodulin-3 [K02183]
* CALM2 (100629145): calmodulin-2 [K02183]
* ADRB1 (100146832): beta-1 adrenergic receptor [K04141]
* ADRB2 (100060659): beta-2 adrenergic receptor [K04142]
* ADRB3 (100147322): beta-3 adrenergic receptor [K04143]
* AGTR1 (100059005): type-1 angiotensin II receptor [K04166]
* EDNRA (100062644): endothelin-1 receptor precursor [K04197]
* PTGER2 (100067279): prostaglandin E2 receptor EP2 subtype [K04259]
* 111769596: LOW QUALITY PROTEIN: prostaglandin E2 receptor EP2 subtype-like [K04259]
* PTGER4 (100053208): prostaglandin E2 receptor EP4 subtype [K04261]
* ADORA1 (100052496): adenosine receptor A1 [K04265]
* PRKACB (100052828): cAMP-dependent protein kinase catalytic subunit beta isoform X1 [K04345; EC 2.7.11.11]
* PRKACA (100064302): cAMP-dependent protein kinase catalytic subunit alpha isoform X3 [K04345; EC 2.7.11.11]
* PPP3CC (100057357): serine/threonine-protein phosphatase 2B catalytic subunit gamma isoform isoform X1 [K04348; EC 3.1.3.16]
* PPP3CA (100067434): serine/threonine-protein phosphatase 2B catalytic subunit alpha isoform isoform X4 [K04348; EC 3.1.3.16]
* PPP3CB (100072862): serine/threonine-protein phosphatase 2B catalytic subunit beta isoform isoform X1 [K04348; EC 3.1.3.16]
* ADCYAP1R1 (100069948): pituitary adenylate cyclase-activating polypeptide type I receptor isoform X1 [K04587]
* GNAI1 (100055673): guanine nucleotide-binding protein G(i) subunit alpha-1 [K04630]
* GNAI3 (100058238): guanine nucleotide-binding protein G(k) subunit alpha [K04630]
* GNAI2 (100062085): guanine nucleotide-binding protein G(i) subunit alpha-2 [K04630]
* 100050675: neuroendocrine secretory protein 55 [K04632]
* GNAS (100056464): guanine nucleotide-binding protein G(s) subunit alpha isoform X1 [K04632]
* GNAQ (100063136): guanine nucleotide-binding protein G(q) subunit alpha isoform X1 [K04634]
* CACNA1C (100049924): voltage-dependent L-type calcium channel subunit alpha-1C isoform X1 [K04850]
* CACNA1D (100051186): voltage-dependent L-type calcium channel subunit alpha-1D isoform X1 [K04851]
* CACNA1F (100062861): voltage-dependent L-type calcium channel subunit alpha-1F isoform X1 [K04853]
* CACNA1S (100034092): voltage-dependent L-type calcium channel subunit alpha-1S [K04857]
* KCNMA1 (100064366): calcium-activated potassium channel subunit alpha-1 isoform X1 [K04936]
* ITPR1 (100052808): inositol 1,4,5-trisphosphate receptor type 1 isoform X1 [K04958]
* ITPR2 (100064557): inositol 1,4,5-trisphosphate receptor type 2 isoform X1 [K04959]
* ITPR3 (100053019): inositol 1,4,5-trisphosphate receptor type 3 isoform X1 [K04960]
* KCNJ2 (100052953): inward rectifier potassium channel 2 [K04996]
* CLCA1 (100009706): calcium-activated chloride channel regulator 1 [K05027]
* CLCA2 (100052615): calcium-activated chloride channel regulator 2 [K05028]
* 100052500: calcium-activated chloride channel regulator 1 [K05030]
* 100063509: LOW QUALITY PROTEIN: calcium-activated chloride channel regulator 4 [K05030]
* EDN3 (100034064): endothelin-3 isoform X1 [K05227]
* ADCYAP1 (100061356): pituitary adenylate cyclase-activating polypeptide [K05262]
* PLCB4 (100051485): 1-phosphatidylinositol 4,5-bisphosphate phosphodiesterase beta-4 isoform X1 [K05858; EC 3.1.4.11]
* PLCB1 (100051558): 1-phosphatidylinositol 4,5-bisphosphate phosphodiesterase beta-1 isoform X1 [K05858; EC 3.1.4.11]
* PLCB3 (100055407): 1-phosphatidylinositol 4,5-bisphosphate phosphodiesterase beta-3 [K05858; EC 3.1.4.11]
* PLCB2 (100057315): 1-phosphatidylinositol 4,5-bisphosphate phosphodiesterase beta-2 isoform X1 [K05858; EC 3.1.4.11]
* CREB1 (100066388): cyclic AMP-responsive element-binding protein 1 [K05870]
* PPP3R1 (100061874): calcineurin subunit B type 1 [K06268]
* PPP3R2 (102148270): calcineurin subunit B type 2 [K06268]
* ADCY5 (100070498): adenylate cyclase type 5 [K08045; EC 4.6.1.1]
* ADCY6 (100051295): adenylate cyclase type 6 isoform X2 [K08046; EC 4.6.1.1]
* AGT (100065526): angiotensinogen [K09821]
* AQP1 (100069916): aquaporin-1 [K09864]
* GUCY1A2 (100069474): guanylate cyclase soluble subunit alpha-2 [K12318; EC 4.6.1.2]
* GUCY1A1 (100069573): guanylate cyclase soluble subunit alpha-3 [K12318; EC 4.6.1.2]
* 100054420: guanylate cyclase soluble subunit beta-2-like [K12319; EC 4.6.1.2]
* GUCY1B1 (100069551): guanylate cyclase soluble subunit beta-1 [K12319; EC 4.6.1.2]
* NPR1 (100061959): atrial natriuretic peptide receptor 1 isoform X1 [K12323; EC 4.6.1.2]
* NPPA (100034201): natriuretic peptides A preproprotein [K12334]
* PDE3B (100071615): cGMP-inhibited 3',5'-cyclic phosphodiesterase B isoform X1 [K13296; EC 3.1.4.17]
* PDE1A (100054082): calcium/calmodulin-dependent 3',5'-cyclic nucleotide phosphodiesterase 1A isoform X2 [K13755; EC 3.1.4.17]
* PDE1B (100064711): calcium/calmodulin-dependent 3',5'-cyclic nucleotide phosphodiesterase 1B isoform X2 [K13755; EC 3.1.4.17]
* PDE1C (100070015): calcium/calmodulin-dependent 3',5'-cyclic nucleotide phosphodiesterase 1C isoform X4 [K13755; EC 3.1.4.17]
* ORAI1 (100059726): calcium release-activated calcium channel protein 1 [K16056]
* EDN1 (100034060): endothelin-1 precursor [K16366]
* EDN2 (100033847): endothelin-2 precursor [K16367]
* PDE3A (100034086): cGMP-inhibited 3',5'-cyclic phosphodiesterase A [K19021; EC 3.1.4.17]
* PRKG2 (100060358): cGMP-dependent protein kinase 2 [K19477; EC 2.7.11.12]
